Thiamine diphosphate biosynthesis in Ardeotis kori

Class: Cofactor biosynthesis. Proteins placed by automatic annotation (unreviewed entries).

Sub-pathway: thiamine diphosphate from thiamine
Step 1 of 1. Genes: Tpk1 (ARDKOR_R02242, A0A7K8L0X9)
  thiamine + UTP = thiamine diphosphate + UMP + H(+) [RHEA:79423]
